Organism: Canicola haemoglobinophilus. Proteins placed by automatic annotation (unreviewed entries).

Other members. Genes: scrB (NCTC1659_00775, A0A1V4B161)

Pathway: sucrose metabolism (glycan biosynthesis) in Canicola haemoglobinophilus.
